A KEGG organism pathway
Organism: Paenibacillus psychroresistens (Prokaryotes > Bacteria > Bacilli > Paenibacillus)
The steps and any description are KEGG's general ones. This genome's genes are matched to them by orthology.

Reactions
4-Hydroxy-2-oxopentanoate => Pyruvate + Acetaldehyde. Acetaldehyde + Pyruvate <=> 4-Hydroxy-2-oxopentanoate (R00750, EC 4.1.3.39). Catalysed by 4-hydroxy 2-oxovalerate aldolase: EHS13_05780.
2-Hydroxymuconate <=> gamma-Oxalocrotonate (R03966, EC 5.3.2.6). Catalysed by 4-oxalocrotonate tautomerase: EHS13_31770.

Compounds on the reference map, across all species
Pyruvate; Acetyl-CoA; Acetaldehyde; Catechol; Anthranilate; Benzoate; 2-Hydroxy-2,4-pentadienoate; Salicylate; 2-Hydroxy-6-oxo-6-phenylhexa-2,4-dienoate; 4-Chlorobenzoate; 2-Hydroxymuconate; Biphenyl-2,3-diol; 4-Chlorophenylacetate; gamma-Oxalocrotonate; 2,2',3-Trihydroxybiphenyl; 4-Hydroxy-2-oxopentanoate; 1,1-Dichloro-2,2-bis(4-chlorophenyl)ethylene; DDT; 4-Chlorobiphenyl; cis-2,3-Dihydro-2,3-dihydroxy-4'-chlorobiphenyl; 2,3-Dihydroxy-4'-chlorobiphenyl; 2-Hydroxy-6-oxo-6-(4'-chlorophenyl)-hexa-2,4-dienoate; Biphenyl; cis-2,3-Dihydro-2,3-dihydroxybiphenyl; 1,1-Dichloro-2-(dihydroxy-4'-chlorophenyl)-2-(4'-chlorophenyl)ethylene; 6-Oxo-2-hydroxy-7-(4'-chlorophenyl)-3,8,8-trichloroocta-2E,4E,7E-trienoate; 2-(4'-Chlorophenyl)-3,3-dichloropropenoate; 2,3,7,8-Tetrachlorodibenzodioxin; Dibenzofuran; 2-Hydroxy-6-oxo-6-(2-hydroxyphenyl)-hexa-2,4-dienoate; Dibenzo-p-dioxin; 2,2',3-Trihydroxydiphenylether; 2-Hydroxy-6-oxo-6-(2-hydroxyphenoxy)-hexa-2,4-dienoate; Carbazole; 2'-Aminobiphenyl-2,3-diol; 2-Hydroxy-6-oxo-(2'-aminophenyl)-hexa-2,4-dienoate; 3,4,3',4'-Tetrachlorobiphenyl; 2-Hydroxy-3-chloropenta-2,4-dienoate; 3,3',4,4',5-Pentachlorobiphenyl; 1,2,3,7,8-Pentachlorodibenzodioxin; 1,2,3,4,7,8-Hexachlorodibenzodioxin; 1,2,3,6,7,8-Hexachlorodibenzodioxin; 1,2,3,7,8,9-Hexachlorodibenzodioxin; 1,2,3,4,6,7,8-Heptachlorodibenzodioxin; 2,3,7,8-Tetrachlorodibenzofuran; 1,2,3,7,8-Pentachlorodibenzofuran; 2,3,4,7,8-Pentachlorodibenzofuran; 1,2,3,4,7,8-Hexachlorodibenzofuran; 1,2,3,7,8,9-Hexachlorodibenzofuran; 1,2,3,6,7,8-Hexachlorodibenzofuran; 2,3,4,6,7,8-Hexachlorodibenzofuran; 1,2,3,4,6,7,8-Heptachlorodibenzofuran; 1,2,3,4,7,8,9-Heptachlorodibenzofuran; 1,2,3,4,6,7,8,9-Octachlorodibenzofuran; 3,4,4',5-Tetrachlorobiphenyl; 3,4,5,3',4',5'-Hexachlorobiphenyl; 2,3,4,3',4'-Pentachlorobiphenyl; 2,3,4,4',5-Pentachlorobiphenyl; 2,3',4,4',5-Pentachlorobiphenyl; 2,3',4,4',5'-Pentachlorobiphenyl; 2,3,3',4,4',5-Hexachlorobiphenyl; 2,3,3',4,4',5'-Hexachlorobiphenyl; 2,3',4,4',5,5'-Hexachlorobiphenyl; 2,3,3',4,4',5,5'-Heptachlorobiphenyl; 1,2,3,4,6,7,8,9-Octachlorodibenzo-p-dioxin; cis-3-[2,2-Dichloro-1-(4-chlorophenyl)vinyl]-6-chlorocyclohexa-3,5-diene-1,2-diol

This pathway is Dioxin degradation - Paenibacillus psychroresistens.
KEGG pathway ppsc00621
Class: Metabolism > Xenobiotics biodegradation and metabolism

Dioxins and dioxin-like compounds, including PCDDs, PCDFs and PCBs, are persistent organic pollutants (POPs) that are resistant to environmental degradation. However, POPs can be degraded by certain microorganisms with acquisition of a novel set of enzymes, such as biphenyl degradation by Paraburkholderia xenovorans LB400 involving four novel enzymes encoded in operon-like structures. DDT, another POP, and carbazol are also known to be degraded in similar pathways.

Related pathways
Citrate cycle (TCA cycle); Tyrosine metabolism; Benzoate degradation; Fluorobenzoate degradation; Pyruvate metabolism; Aminobenzoate degradation
